Trehalose biosynthesis in Porphyra umbilicalis

Class: Glycan biosynthesis. Proteins placed by automatic annotation (unreviewed entries).

Member: trehalose-phosphatase (EC 3.1.3.12). Genes: BU14_0615s0014 (A0A1X6NR19), BU14_0615s0010 (A0A1X6NR21)
  alpha,alpha-trehalose 6-phosphate + H2O = alpha,alpha-trehalose + phosphate [RHEA:23420]
